# Ribosome biogenesis in eukaryotes - Eremothecium cymbalariae
KEGG pathway erc03008
Organism: Eremothecium cymbalariae (Eukaryotes > Fungi > Ascomycetes > Saccharomycetes)
The steps and any description are KEGG's general ones. This genome's genes are matched to them by orthology.
Class: Genetic Information Processing > Translation

Ribosomes are the cellular factories responsible for making proteins. In eukaryotes, ribosome biogenesis involves the production and correct assembly of four rRNAs and about 80 ribosomal proteins. It requires hundreds of factors not present in the mature particle. In the absence of these proteins, ribosome biogenesis is stalled and cell growth is terminated even under optimal growth conditions. The primary pre-rRNA transcript is assembled into the 90S pre-ribosome, which contains both 40S and 60S assembly factors. Within this complex, the pre-rRNA is cleaved. pre-60S ribosomes are subjected to several sequential processing steps in the nucleoplasm involving numerous assembly intermediates before it is exported to the cytoplasm and matured into the 60S ribosomal subunit. The pre-40S ribosome is matured to the small ribosomal subunit in the cytoplasm by cleavage.

Genes
Ecym_1049: hypothetical protein [K14545]
Ecym_1069: hypothetical protein [K14568; EC 2.1.1.260]
Ecym_1291: hypothetical protein [K11131; EC 5.4.99.-]
Ecym_1375: hypothetical protein [K12845]
Ecym_1482: hypothetical protein [K03685; EC 3.1.26.3]
Ecym_1489: hypothetical protein [K14565]
Ecym_1507: hypothetical protein [K13288; EC 3.1.-.-]
Ecym_2068: Hypothetical protein [K14290]
Ecym_2071: Hypothetical protein [K14560]
Ecym_2093: Hypothetical protein [K14558]
Ecym_2202: Hypothetical protein [K14758; EC 2.7.11.1]
Ecym_2254: Hypothetical protein [K14539; EC 3.6.1.-]
Ecym_2329: Hypothetical protein [K03538; EC 3.1.26.5]
Ecym_2373: Hypothetical protein [K14284]
Ecym_2541: Hypothetical protein [K14573]
Ecym_3043: Hypothetical protein [K11108]
Ecym_3097: Hypothetical protein [K07936]
Ecym_3212: Hypothetical protein [K03539; EC 3.1.26.5]
Ecym_3235: Hypothetical protein [K14543]
Ecym_3243: Hypothetical protein [K14554]
Ecym_3259: Hypothetical protein [K14575]
Ecym_3599: Hypothetical protein [K14522; EC 3.1.26.5]
Ecym_4056: hypothetical protein [K03097; EC 2.7.11.1]
Ecym_4100: hypothetical protein [K14557]
Ecym_4134: hypothetical protein [K14555]
Ecym_4195: small subunit 18S ribosomal RNA [K01979]
Ecym_4196: large subunit 5.8S ribosomal RNA [K01986]
Ecym_4197: large subunit 28S/25S ribosomal RNA [K01982]
Ecym_4198: large subunit 5S ribosomal RNA [K01981]
Ecym_4199: small subunit 18S ribosomal RNA [K01979]
Ecym_4200: large subunit 5.8S ribosomal RNA [K01986]
Ecym_4201: large subunit 28S/25S ribosomal RNA [K01982]
Ecym_4219: hypothetical protein [K14532]
Ecym_4255: hypothetical protein [K14556]
Ecym_4272: hypothetical protein [K14570; EC 3.1.-.-]
Ecym_4273: hypothetical protein [K14572]
Ecym_4364: hypothetical protein [K03097; EC 2.7.11.1]
Ecym_4452: hypothetical protein [K14544]
Ecym_4476: hypothetical protein [K14538]
Ecym_4544: hypothetical protein [K14546]
Ecym_4719: hypothetical protein [K14564]
Ecym_4725: hypothetical protein [K18532; EC 2.7.4.3]
Ecym_4763: hypothetical protein [K07178; EC 2.7.11.1]
Ecym_5058: hypothetical protein [K03537; EC 3.1.26.5]
Ecym_5097: hypothetical protein [K07562]
Ecym_5114: hypothetical protein [K11129]
Ecym_5160: hypothetical protein [K14551]
Ecym_5260: hypothetical protein [K14563; EC 2.1.1.-]
Ecym_5387: hypothetical protein [K14561]
Ecym_5477: hypothetical protein [K11883]
Ecym_5486: hypothetical protein [K12619; EC 3.1.13.-]
Ecym_5497: hypothetical protein [K03115]
Ecym_5586: hypothetical protein [K14531]
Ecym_5646: hypothetical protein [K14570; EC 3.1.-.-]
Ecym_6160: hypothetical protein [K14524; EC 3.1.26.5]
Ecym_6194: hypothetical protein [K14528; EC 3.1.26.5]
Ecym_6218: hypothetical protein [K14571]
Ecym_6275: hypothetical protein [K14553]
Ecym_6361: hypothetical protein [K14550]
Ecym_6404: hypothetical protein [K14536; EC 3.6.5.-]
Ecym_6449: hypothetical protein [K07179; EC 2.7.11.1]
Ecym_6470: hypothetical protein [K01164; EC 3.1.26.5]
Ecym_7064: hypothetical protein [K06943]
Ecym_7087: hypothetical protein [K14526; EC 3.1.26.5]
Ecym_7108: hypothetical protein [K14574]
Ecym_7224: hypothetical protein [K03115]
Ecym_7403: hypothetical protein [K14549]
Ecym_7469: hypothetical protein [K14566]
Ecym_8018: Hypothetical protein [K11128]
Ecym_8152: Hypothetical protein [K14567]
Ecym_8179: Hypothetical protein [K11130]
Ecym_8188: Hypothetical protein [K14521; EC 2.3.1.-]
Ecym_8271: Hypothetical protein [K14559]
Ecym_8312: Hypothetical protein [K14552]
Ecym_8364: Hypothetical protein [K03264]
Ecym_8383: Hypothetical protein [K12618; EC 3.1.13.-]

Related pathways
Ribosome
